1,4-dihydroxy-2-naphthoate biosynthesis in Priestia megaterium NBRC 15308 = ATCC 14581

Class: Quinol/quinone metabolism. Proteins placed by automatic annotation (unreviewed entries).

Sub-pathway: 1,4-dihydroxy-2-naphthoate from chorismate
Step 1 of 7: isochorismate synthase (EC 5.4.4.2). Genes: menF (BG04_1881, A0A0B6AC05)
  chorismate = isochorismate [RHEA:18985]
Step 2 of 7: 2-succinyl-5-enolpyruvyl-6-hydroxy-3-cyclohexene-1-carboxylic-acid synthase (EC 2.2.1.9). Genes: menD (BG04_1880, A0A0B6AAD5)
  isochorismate + 2-oxoglutarate + H(+) = 5-enolpyruvoyl-6-hydroxy-2-succinyl-cyclohex-3-ene-1-carboxylate + CO2 [RHEA:25593]
Step 3 of 7: 2-succinyl-6-hydroxy-2,4-cyclohexadiene-1-carboxylate synthase (EC 4.2.99.20). Genes: menH (BG04_1879, A0A0B6AKW5)
  5-enolpyruvoyl-6-hydroxy-2-succinyl-cyclohex-3-ene-1-carboxylate = (1R,6R)-6-hydroxy-2-succinyl-cyclohexa-2,4-diene-1-carboxylate + pyruvate [RHEA:25597]
Step 4 of 7: o-succinylbenzoate synthase (EC 4.2.1.113). Genes: menC (BG04_1876, A0A0B6AGV8), menC (BG04_3354, A0A0B6ARK9)
  (1R,6R)-6-hydroxy-2-succinyl-cyclohexa-2,4-diene-1-carboxylate = 2-succinylbenzoate + H2O [RHEA:10196]
Step 5 of 7: o-succinylbenzoate--CoA ligase (EC 6.2.1.26). Genes: menE (BG04_1877, A0A0B6ARU1)
  2-succinylbenzoate + ATP + CoA = 2-succinylbenzoyl-CoA + AMP + diphosphate [RHEA:17009]
Step 6 of 7: 1,4-dihydroxy-2-naphthoyl-CoA synthase (EC 4.1.3.36). Genes: menB (BG04_1878, A0A0B6AH84)
  2-succinylbenzoyl-CoA + H(+) = 1,4-dihydroxy-2-naphthoyl-CoA + H2O [RHEA:26562]
